Cysteine and methionine metabolism - Xanthomonas perforans
KEGG pathway xpe00270
Organism: Xanthomonas perforans (Prokaryotes > Bacteria > other Gammaproteobacteria > Xanthomonas)
Projected from a reference pathway through KEGG orthologs, so not all of it need apply to this organism.
Class: Metabolism > Amino acid metabolism

Methionine salvage pathway (module M00034, complete in this genome)
1) L-Methionine => S-Adenosyl-L-methionine. Orthophosphate + Diphosphate + S-Adenosyl-L-methionine <=> ATP + L-Methionine + H2O (R00177, EC 2.5.1.6). Catalysed by S-adenosylmethionine synthetase: BJD13_12645.
2) S-Adenosyl-L-methionine => S-Adenosylmethioninamine. S-Adenosyl-L-methionine + H+ <=> S-Adenosylmethioninamine + CO2 (R00178, EC 4.1.1.50). Catalysed by S-adenosylmethionine decarboxylase: BJD13_14455.
3) S-Adenosylmethioninamine => 5'-Methylthioadenosine. S-Adenosylmethioninamine + Putrescine <=> 5'-Methylthioadenosine + Spermidine (R01920, EC 2.5.1.16). Catalysed by spermidine synthase: BJD13_19335.
4) 5'-Methylthioadenosine => 5-Methylthio-D-ribose. Reaction R01401. No gene is listed for this step.
5) 5-Methylthio-D-ribose => S-Methyl-5-thio-D-ribose 1-phosphate. Reaction R04143. No gene is listed for this step.
  Alternative to steps 4-5: 5'-Methylthioadenosine => S-Methyl-5-thio-D-ribose 1-phosphate. 5'-Methylthioadenosine + Orthophosphate <=> Adenine + S-Methyl-5-thio-D-ribose 1-phosphate (R01402, EC 2.4.2.28). Catalysed by purine-nucleoside/S-methyl-5'-thioadenosine phosphorylase / adenosine deaminase: BJD13_22795.
6) S-Methyl-5-thio-D-ribose 1-phosphate <=> S-Methyl-5-thio-D-ribulose 1-phosphate (R04420, EC 5.3.1.23). Catalysed by methylthioribose-1-phosphate isomerase: BJD13_08435.
7) S-Methyl-5-thio-D-ribulose 1-phosphate => 2,3-Diketo-5-methylthiopentyl-1-phosphate. S-Methyl-5-thio-D-ribulose 1-phosphate <=> 2,3-Diketo-5-methylthiopentyl-1-phosphate + H2O (R07392, EC 4.2.1.109). Catalysed by methylthioribulose-1-phosphate dehydratase: BJD13_07150.
8) 2,3-Diketo-5-methylthiopentyl-1-phosphate => 2-Hydroxy-3-keto-5-methylthiopentenyl-1-phosphate. Reaction R07393. No gene is listed for this step.
9) 2-Hydroxy-3-keto-5-methylthiopentenyl-1-phosphate => 1,2-Dihydroxy-5-(methylthio)pent-1-en-3-one. Reaction R07394. No gene is listed for this step.
  Alternative to steps 8-9: 2,3-Diketo-5-methylthiopentyl-1-phosphate => 1,2-Dihydroxy-5-(methylthio)pent-1-en-3-one. 2,3-Diketo-5-methylthiopentyl-1-phosphate + H2O <=> 1,2-Dihydroxy-5-(methylthio)pent-1-en-3-one + Orthophosphate (R07395, EC 3.1.3.77). Catalysed by enolase-phosphatase E1: BJD13_07160.
10) 1,2-Dihydroxy-5-(methylthio)pent-1-en-3-one => 4-Methylthio-2-oxobutanoic acid. 1,2-Dihydroxy-5-(methylthio)pent-1-en-3-one + Oxygen <=> 4-Methylthio-2-oxobutanoic acid + Formate (R07364, EC 1.13.11.54). Catalysed by 1,2-dihydroxy-3-keto-5-methylthiopentene dioxygenase: BJD13_07155.
11) 4-Methylthio-2-oxobutanoic acid => L-Methionine. 4-Methylthio-2-oxobutanoic acid + L-Glutamate <=> L-Methionine + 2-Oxoglutarate (R07396, EC 2.6.1.57). Catalysed by aromatic-amino-acid transaminase: BJD13_16475.

Methionine degradation (module M00035, complete in this genome)
1) L-Methionine => S-Adenosyl-L-methionine. Reaction R00177 (BJD13_12645), as in step 1 of module M00034.
2) S-Adenosyl-L-methionine => S-Adenosyl-L-homocysteine. S-Adenosyl-L-methionine + DNA cytosine <=> S-Adenosyl-L-homocysteine + 5-Methylcytosine in DNA (R04858, EC 2.1.1.37). Catalysed by DNA (cytosine-5)-methyltransferase 1: BJD13_23860.
3) S-Adenosyl-L-homocysteine => L-Homocysteine. S-Adenosyl-L-homocysteine + H2O <=> Adenosine + L-Homocysteine (R00192, EC 3.13.2.1). Catalysed by adenosylhomocysteinase: BJD13_12695.
4) L-Serine + L-Homocysteine => L-Cystathionine. L-Serine + L-Homocysteine <=> L-Cystathionine + H2O (R01290, EC 4.2.1.22). Catalysed by cystathionine beta-synthase: BJD13_21125.

Methionine biosynthesis, aspartate => homoserine => methionine (module M00017, partly present)
1) L-Aspartate => 4-Phospho-L-aspartate. ATP + L-Aspartate <=> ADP + 4-Phospho-L-aspartate (R00480, EC 2.7.2.4). Catalysed by bifunctional aspartokinase / homoserine dehydrogenase 1: BJD13_07250; bifunctional diaminopimelate decarboxylase / aspartate kinase: BJD13_02090.
2) 4-Phospho-L-aspartate => L-Aspartate 4-semialdehyde. L-Aspartate 4-semialdehyde + Orthophosphate + NADP+ <=> 4-Phospho-L-aspartate + NADPH + H+ (R02291, EC 1.2.1.11). Catalysed by aspartate-semialdehyde dehydrogenase: BJD13_03020.
3) L-Aspartate 4-semialdehyde <=> L-Homoserine. L-Homoserine + NAD+ <=> L-Aspartate 4-semialdehyde + NADH + H+ (R01773, EC 1.1.1.3). Catalysed by homoserine dehydrogenase: BJD13_23710; bifunctional aspartokinase / homoserine dehydrogenase 1: BJD13_07250. Alternatively: L-Homoserine + NADP+ <=> L-Aspartate 4-semialdehyde + NADPH + H+ (R01775, EC 1.1.1.3). Catalysed by homoserine dehydrogenase: BJD13_23710; bifunctional aspartokinase / homoserine dehydrogenase 1: BJD13_07250.
4) L-Homoserine <=> O-Succinyl-L-homoserine. Succinyl-CoA + L-Homoserine <=> CoA + O-Succinyl-L-homoserine (R01777, EC 2.3.1.46). Catalysed by homoserine O-acetyltransferase/O-succinyltransferase: BJD13_04745, BJD13_23700.
5) O-Succinyl-L-homoserine => L-Cystathionine. O-Succinyl-L-homoserine + L-Cysteine <=> L-Cystathionine + Succinate (R03260, EC 2.5.1.48). Catalysed by cystathionine gamma-synthase: BJD13_23705.
6) From the product of step 3: L-Homoserine => O-Phospho-L-homoserine. ATP + L-Homoserine <=> ADP + O-Phospho-L-homoserine (R01771, EC 2.7.1.39). Catalysed by homoserine kinase: BJD13_07245.
7) O-Phospho-L-homoserine => L-Cystathionine. Reaction R13363. No gene is listed for this step.
8) L-Cystathionine => L-Homocysteine. Reaction R01286. No gene is listed for this step.
9) L-Homocysteine => L-Methionine. 5-Methyltetrahydrofolate + L-Homocysteine <=> Tetrahydrofolate + L-Methionine (R00946, EC 2.1.1.13). Catalysed by 5-methyltetrahydrofolate--homocysteine methyltransferase: BJD13_08825, BJD13_08830. Alternatively: 5-Methyltetrahydropteroyltri-L-glutamate + L-Homocysteine <=> Tetrahydropteroyltri-L-glutamate + L-Methionine (R04405, EC 2.1.1.14). Catalysed by 5-methyltetrahydropteroyltriglutamate--homocysteine methyltransferase: BJD13_15345.

Further reactions
  L-Cystathionine <=> L-Cysteine. L-Cystathionine + H2O <=> L-Cysteine + Ammonia + 2-Oxobutanoate (R01001, EC 4.4.1.1). Catalysed by cystathionine gamma-lyase: BJD13_21130.
  O-Acetyl-L-serine + Hydrogen sulfide => L-Cysteine. O-Acetyl-L-serine + Hydrogen sulfide <=> L-Cysteine + Acetate (R00897, EC 2.5.1.47). Catalysed by cysteine synthase: BJD13_22435, BJD13_21020.
  5'-Methylthioadenosine => 5'-S-Methyl-5'-thioinosine. 5'-Methylthioadenosine + H2O <=> 5'-S-Methyl-5'-thioinosine + Ammonia (R09660, EC 3.5.4.31). Catalysed by 5-methylthioadenosine/S-adenosylhomocysteine deaminase: BJD13_04530.
  5'-S-Methyl-5'-thioinosine => S-Methyl-5-thio-D-ribose 1-phosphate. 5'-S-Methyl-5'-thioinosine + Orthophosphate <=> Hypoxanthine + S-Methyl-5-thio-D-ribose 1-phosphate (R09668, EC 2.4.2.44). Catalysed by 5'-methylthioinosine phosphorylase: BJD13_09925.
  1,2-Dihydroxy-5-(methylthio)pent-1-en-3-one => 3-(Methylthio)propanoate. 1,2-Dihydroxy-5-(methylthio)pent-1-en-3-one + Oxygen <=> 3-(Methylthio)propanoate + Formate + CO (R07363, EC 1.13.11.53). Catalysed by 1,2-dihydroxy-3-keto-5-methylthiopentene dioxygenase: BJD13_07155.
  L-Homocysteine => L-Methionine. S-Methyl-L-methionine + L-Homocysteine <=> 2 L-Methionine (R11063, EC 2.1.1.10). Catalysed by homocysteine S-methyltransferase: BJD13_09605.
  S-Inosyl-L-homocysteine => S-Adenosyl-L-homocysteine. S-Adenosyl-L-homocysteine + H2O <=> S-Inosyl-L-homocysteine + Ammonia (R00193, EC 3.5.4.28). Catalysed by 5-methylthioadenosine/S-adenosylhomocysteine deaminase: BJD13_04530.
  L-Homoserine => O-Acetyl-L-homoserine. Acetyl-CoA + L-Homoserine <=> CoA + O-Acetyl-L-homoserine (R01776, EC 2.3.1.31). Catalysed by homoserine O-acetyltransferase/O-succinyltransferase: BJD13_04745, BJD13_23700.
  O-Acetyl-L-homoserine => L-Homocysteine. O-Acetyl-L-homoserine + Thiosulfate + Thioredoxin + H+ <=> L-Homocysteine + Sulfite + Thioredoxin disulfide + Acetate (R02026). Catalysed by cystathionine gamma-synthase: BJD13_23705.
  O-Acetyl-L-homoserine => L-Cystathionine. O-Acetyl-L-homoserine + L-Cysteine <=> L-Cystathionine + Acetate (R03217, EC 2.5.1.48). Catalysed by cystathionine gamma-synthase: BJD13_23705.
  O-Succinyl-L-homoserine => 2-Oxobutanoate. O-Succinyl-L-homoserine + H2O <=> 2-Oxobutanoate + Succinate + Ammonia (R00999, EC 2.5.1.48). Catalysed by cystathionine gamma-synthase: BJD13_23705.
  2-Oxobutanoate <=> (S)-2-Aminobutanoate. (S)-2-Aminobutanoate + 2-Oxoglutarate <=> 2-Oxobutanoate + L-Glutamate (R10991, EC 2.6.1.42). Catalysed by branched-chain amino acid aminotransferase: BJD13_12155.
  (S)-2-Aminobutanoate => gamma-L-Glutamyl-L-2-aminobutyrate. ATP + L-Glutamate + (S)-2-Aminobutanoate <=> ADP + Orthophosphate + gamma-L-Glutamyl-L-2-aminobutyrate (R10993, EC 6.3.2.2). Catalysed by glutamate---cysteine ligase: BJD13_13080.
  gamma-L-Glutamyl-L-2-aminobutyrate => Ophthalmate. ATP + gamma-L-Glutamyl-L-2-aminobutyrate + Glycine <=> ADP + Orthophosphate + Ophthalmate (R10994, EC 6.3.2.3). Catalysed by glutathione synthase: BJD13_23400.
  O-Succinyl-L-homoserine => L-Homocysteine. O-Succinyl-L-homoserine + Hydrogen sulfide <=> L-Homocysteine + Succinate (R01288, EC 2.5.1.48). Catalysed by cystathionine gamma-synthase: BJD13_23705.
  L-Cysteine <=> Pyruvate. L-Cysteine + H2O <=> Hydrogen sulfide + Pyruvate + Ammonia (R00782, EC 4.4.1.1). Catalysed by cystathionine gamma-lyase: BJD13_21130.
  Mercaptopyruvate => Pyruvate. Mercaptopyruvate + Thioredoxin <=> Hydrogen sulfide + Pyruvate + Thioredoxin disulfide (R03105, EC 2.8.1.2). Catalysed by thiosulfate/3-mercaptopyruvate sulfurtransferase: BJD13_08675.
  L-Cysteine <=> D-Cysteine (R00903, EC 5.1.1.10). Catalysed by amino-acid racemase: BJD13_07560.
  L-Cystine => Thiocysteine. L-Cystine + H2O <=> Pyruvate + Ammonia + Thiocysteine (R02408, EC 4.4.1.1). Catalysed by cystathionine gamma-lyase: BJD13_21130.
  L-Serine => Dehydroalanine. L-Serine <=> Dehydroalanine + H2O (R00590, EC 4.3.1.17). Catalysed by L-serine dehydratase: BJD13_23725.
  O-Phospho-L-serine <=> 3-Phosphonooxypyruvate. O-Phospho-L-serine + 2-Oxoglutarate <=> 3-Phosphonooxypyruvate + L-Glutamate (R04173, EC 2.6.1.52). Catalysed by phosphoserine aminotransferase: BJD13_08350.
  3-Phosphonooxypyruvate <=> 3-Phospho-D-glycerate. 3-Phospho-D-glycerate + NAD+ <=> 3-Phosphonooxypyruvate + NADH + H+ (R01513, EC 1.1.1.95). Catalysed by D-3-phosphoglycerate dehydrogenase / 2-oxoglutarate reductase: BJD13_07130.
  O-Phospho-L-serine => L-Cysteine. O-Phospho-L-serine + Hydrogen sulfide <=> L-Cysteine + Orthophosphate (R07274, EC 2.5.1.47). Catalysed by cysteine synthase: BJD13_22435, BJD13_21020.
  L-Methionine S-oxide => L-Methionine. L-Methionine + Thioredoxin disulfide + H2O <=> L-Methionine S-oxide + Thioredoxin (R02025, EC 1.8.4.14). Catalysed by L-methionine (R)-S-oxide reductase: BJD13_21065.
  (2R)-3-Sulfolactate <=> 3-Sulfopyruvate. (2R)-3-Sulfolactate + NAD+ <=> 3-Sulfopyruvate + NADH + H+ (R07136, EC 1.1.1.37). Catalysed by malate dehydrogenase: BJD13_11740.

Modules complete in this genome
  Methionine degradation (M00035)
  Methionine salvage pathway (M00034)
  Cysteine biosynthesis, homocysteine + serine => cysteine (M00338)
